KBase model GCF_000517625.1: Histidine metabolism
Organism: Halostagnicola larsenii XH-48
11 reactions and 18 genes.
The model file names no subsystems; reactions are grouped by the subsystem or pathway that their identifiers have in BiGG, VMH, KEGG or MetaCyc, so a group may be only a fragment of its pathway.

reaction | equation | compartment | EC | gene rule | PMID
5-Amino-2-oxopentanoate:2-oxoglutarate aminotransferase | 2-Oxoglutarate + L-histidinol-phosphate <-> L-Glutamate + imidazole acetol-phosphate | cytosol | 2.6.1.9 | hisC [HALLA_RS07360] | -
1-(5-phospho-D-ribosyl)-ATP:diphosphate phospho-alpha-D-ribosyl-transferase | ATP + PRPP -> PPi + H+ + Phosphoribosyl-ATP | cytosol | 2.4.2.17 | hisG [HALLA_RS13265] | -
Phosphoribosyl-ATP pyrophosphohydrolase | H2O + Phosphoribosyl-ATP -> PPi + 2 H+ + Phosphoribosyl-AMP | cytosol | 3.6.1.31 | hisI [HALLA_RS00155] and hisE [HALLA_RS12770] | -
1-(5-phospho-D-ribosyl)-AMP 1,6-hydrolase | H2O + Phosphoribosyl-AMP <-> phosphoribosylformiminoaicar-phosphate | cytosol | 3.5.4.19 | hisI [HALLA_RS00155] and hisE [HALLA_RS12770] | -
N-(5'-Phospho-D-ribosylformimino)-5-amino-1- (5''-phospho-D-ribosyl)-4-imidazolecarboxamide ketol-isomerase | H+ + phosphoribosylformiminoaicar-phosphate <-> phosphoribulosylformimino-AICAR-phosphate | cytosol | 5.3.1.16 | hisA [HALLA_RS14050] | -
Imidazole-glycerol-3-phosphate synthase | L-Glutamine + phosphoribulosylformimino-AICAR-phosphate -> L-Glutamate + 2 H+ + D-erythro-imidazol-glycerol-phosphate + AICAR | cytosol | 2.4.2.-, 4.1.3.-, 4.3.2.10 | hisH [HALLA_RS11255] and hisF [HALLA_RS06410] | -
D-erythro-1-(Imidazol-4-yl)glycerol 3-phosphate hydro-lyase | D-erythro-imidazol-glycerol-phosphate -> H2O + imidazole acetol-phosphate | cytosol | 4.2.1.19 | hisB [HALLA_RS14035] | -
L-Histidinol-phosphate phosphohydrolase | H2O + L-histidinol-phosphate -> Phosphate + L-Histidinol | cytosol | 3.1.3.15 | HALLA_RS07800 or HALLA_RS07525 | -
L-Histidinol:NAD+ oxidoreductase | NAD + L-Histidinol <-> NADH + H+ + L-Histidinal | cytosol | 1.1.1.23 | hisD [HALLA_RS07260] | -
L-Histidinal:NAD+ oxidoreductase | H2O + NAD + L-Histidinal -> NADH + 2 H+ + L-Histidine | cytosol | 1.1.1.23 | hisD [HALLA_RS07260] | -
Imidazole acetaldehyde:NAD+ oxidoreductase | H2O + NAD + Imidazole acetaldehyde -> NADH + 2 H+ + 4-Imidazoleacetate | cytosol | 1.2.1.3 | xacF [HALLA_RS14710] and HALLA_RS14430 and HALLA_RS18080 and HALLA_RS18050 and HALLA_RS15940 and HALLA_RS09020 and xacF [HALLA_RS16250] and HALLA_RS18285 and xacF [HALLA_RS16180] | -

Genes: hisC, hisG, HALLA_RS07800, HALLA_RS07525, hisD, hisI, hisE, hisA, hisH, hisF, xacF, HALLA_RS14430, HALLA_RS18080, HALLA_RS18050, HALLA_RS15940, HALLA_RS09020, HALLA_RS18285, hisB